Organism: Physcomitrium patens
Source: MapMan bin assignment (PLAZA 5.0)

Factor (1):
- LOC112285452 (RPM1-interacting protein 4)

Factor (2):
- LOC112278267 (ABC transporter F family member 4)
- LOC112286887 (ABC transporter F family member 4)

MapMan bin: External stimuli response > pathogen > effector-triggered immunity (ETI) network > RIN4-RPM1 immune signalling
Identifier: 26.9.2.2
Parent bin: External stimuli response > pathogen > effector-triggered immunity (ETI) network
Child terms with annotated genes: External stimuli response > pathogen > effector-triggered immunity (ETI) network > RIN4-RPM1 immune signalling > RPM1-interacting factor (RIN4) (1); External stimuli response > pathogen > effector-triggered immunity (ETI) network > RIN4-RPM1 immune signalling > RIN4-regulatory factor (GCN4) (2)
